EMBL GEMs Chitinophaga eiseniae DSM 22224: Fatty Acid Degradation
Organism: Chitinophaga eiseniae DSM 22224
3 reactions and 4 genes.
The model file names no subsystems; reactions are grouped by the subsystem or pathway that their identifiers have in BiGG, VMH, KEGG or MetaCyc, so a group may be only a fragment of its pathway.

- Crotonoyl-CoA + H+ + Nicotinamide adenine dinucleotide - reduced → Butanoyl-CoA + Nicotinamide adenine dinucleotide in the cytosol. Acyl-CoA dehydrogenase (butanoyl-CoA) (EC 1.3.99.2), encoded by WP_078667824.1 or WP_078669960.1 or WP_078670186.1.
- H+ + Trans-Hex-2-enoyl-CoA + Nicotinamide adenine dinucleotide - reduced → Hexanoyl-CoA (n-C6:0CoA) + Nicotinamide adenine dinucleotide in the cytosol. Acyl-CoA dehydrogenase (hexanoyl-CoA) (EC 1.3.1.44), encoded by WP_078667824.1 or WP_078670186.1.
- ATP + Coenzyme A + Tetradecanoate (n-C14:0) → AMP + Diphosphate + Tetradecanoyl-CoA (n-C14:0CoA) in the cytosol. Fatty acid  CoA ligase  tetradecanoate, encoded by WP_078673304.1.